Organism: Malus domestica
Source: MapMan bin assignment (PLAZA 5.0)

Genes assigned to this bin (2):
- MD05G1061400
- MD10G1069300

MapMan bin: Phytohormone action > signalling peptides > NCRP (non-cysteine-rich-peptide) category > CIF-peptide activity > CIF-precursor polypeptide
Identifier: 11.10.1.4.2
Parent bin: Phytohormone action > signalling peptides > NCRP (non-cysteine-rich-peptide) category > CIF-peptide activity
